A KEGG organism pathway
Organism: Microbacterium horticulturae (Prokaryotes > Bacteria > Actinomycetota > Microbacterium)
Projected from a reference pathway through KEGG orthologs, so not all of it need apply to this organism.
Only part of this genome's gene assignments is listed here.

[Reaction sequence 1 (genes listed for only part of it)]
1. CO2 + D-Ribulose 1,5-bisphosphate => 3-Phospho-D-glycerate. Reaction R00024.
2. 3-Phospho-D-glycerate => 3-Phospho-D-glyceroyl phosphate. Reaction R01512.
3. 3-Phospho-D-glyceroyl phosphate => D-Glyceraldehyde 3-phosphate. D-Glyceraldehyde 3-phosphate + Orthophosphate + NAD+ <=> 3-Phospho-D-glyceroyl phosphate + NADH + H+ (R01061, EC 1.2.1.12). Catalysed by glyceraldehyde 3-phosphate dehydrogenase (phosphorylating): gap (PU630_06565).
4. D-Glyceraldehyde 3-phosphate => Glycerone phosphate. Reaction R01015.
5. D-Glyceraldehyde 3-phosphate + Glycerone phosphate => D-Fructose 1,6-bisphosphate. D-Fructose 1,6-bisphosphate <=> Glycerone phosphate + D-Glyceraldehyde 3-phosphate (R01068, EC 4.1.2.13). Catalysed by fructose-bisphosphate aldolase, class II: fbaA (PU630_09925), fbaA (PU630_13010).
6. D-Fructose 1,6-bisphosphate => D-Fructose 6-phosphate. D-Fructose 1,6-bisphosphate + H2O <=> D-Fructose 6-phosphate + Orthophosphate (R00762, EC 3.1.3.11). Catalysed by fructose-1,6-bisphosphatase II: glpX (PU630_09920).
7. D-Fructose 6-phosphate + D-Glyceraldehyde 3-phosphate <=> D-Erythrose 4-phosphate + D-Xylulose 5-phosphate (R01067, EC 2.2.1.1). Catalysed by transketolase: tkt (PU630_06615).
8. D-Erythrose 4-phosphate + Glycerone phosphate => Sedoheptulose 1,7-bisphosphate. Sedoheptulose 1,7-bisphosphate <=> Glycerone phosphate + D-Erythrose 4-phosphate (R01829, EC 4.1.2.13). Catalysed by fructose-bisphosphate aldolase, class II: fbaA.
9. From the product of step 7: D-Erythrose 4-phosphate + D-Fructose 6-phosphate => Sedoheptulose 7-phosphate + D-Glyceraldehyde 3-phosphate. Sedoheptulose 7-phosphate + D-Glyceraldehyde 3-phosphate <=> D-Erythrose 4-phosphate + D-Fructose 6-phosphate (R08575, EC 2.2.1.2). Catalysed by transaldolase: tal (PU630_06610).
10. From the product of step 8: Sedoheptulose 1,7-bisphosphate => Sedoheptulose 7-phosphate. Reaction R01845.
11. Sedoheptulose 7-phosphate + D-Glyceraldehyde 3-phosphate <=> D-Ribose 5-phosphate + D-Xylulose 5-phosphate (R01641, EC 2.2.1.1). Catalysed by transketolase: tkt.
12. D-Ribose 5-phosphate => D-Ribulose 5-phosphate. Reaction R01056.
13. From the product of step 11: D-Xylulose 5-phosphate => D-Ribulose 5-phosphate. D-Ribulose 5-phosphate <=> D-Xylulose 5-phosphate (R01529, EC 5.1.3.1). Catalysed by ribulose-phosphate 3-epimerase: rpe (PU630_08310).
14. D-Ribulose 5-phosphate => D-Ribulose 1,5-bisphosphate. Reaction R01523.

[Further reactions]
* Phosphoenolpyruvate => Oxaloacetate. Orthophosphate + Oxaloacetate <=> H2O + Phosphoenolpyruvate + CO2 (R00345, EC 4.1.1.31). Catalysed by phosphoenolpyruvate carboxylase: PU630_10185.

Name of this pathway: Carbon fixation in photosynthetic organisms - Microbacterium horticulturae
KEGG pathway mhot00710
Class: Metabolism > Energy metabolism
